Purine nucleoside salvage in Lysobacter spongiicola DSM 21749

Class: Purine metabolism. Proteins placed by automatic annotation (unreviewed entries).

Member: purine-nucleoside phosphorylase (EC 2.4.2.1). Genes: SAMN02745674_00912 (A0A1T4NUB8)
  a purine D-ribonucleoside + phosphate = a purine nucleobase + alpha-D-ribose 1-phosphate [RHEA:19805]
